Menaquinol Biosythesis (SMP0467557)

Organism: Halococcus morrhuae DSM 1307
Category: Metabolite Pathway / Metabolic
Propagated by homology from SMP0001911

Summary:
Menaquinol biosynthesis starts with chorismate being metabolized into isochorismate through a isochorismate synthase. Isochorismate then interacts with 2-oxoglutare and a hydrogen ion through a 2-succinyl-5-enolpyruvyl-6-hydroxy-3-cyclohexene-1-carboxylate synthase resulting in the release of a carbon dioxide and a 2-succinyl-5-enolpyruvyl-6-hydroxy-3-cyclohexene-1-carboxylate. The latter compound then interacts with (1R,6R)-2-succinyl-6-hydroxy-2,4-cyclohexadiene-1-carboxylate synthase resulting in the release of a pyruvate and a (1R,6R)-6-hydroxy-2-succinylcyclohexa-2,4-diene-1-carboxylate. This compound is the dehydrated through a o-succinylbenzoate synthase resulting in the release of a water molecule and a 2-succinylbenzoate. This compound then interacts with a coenzyme A and an ATP through a o-succinylbenzoate CoA ligase resulting in the release of a diphosphate, a AMP and a succinylbenzoyl-CoA. The latter compound interacts with a hydrogen ion through a 1,4-dihydroxy-2-naphthoyl-CoA synthase resulting in the release of a water molecule or a 1,4-dihydroxy-2-naphthoyl-CoA. This compound then interacts with water through a 1,4-dihydroxy-2-naphthoyl-CoA thioesterase resulting in the release of a coenzyme A, a hydrogen ion and a 1,4-dihydroxy-2-naphthoate. The 1,4-dihydroxy-2-naphthoate can interact with either farnesylfarnesylgeranyl-PP or octaprenyl diphosphate and a hydrogen ion through a 1,4-dihydroxy-2-naphthoate octaprenyltransferase resulting in a release of a carbon dioxide, a pyrophosphate and a demethylmenaquinol-8. This compound then interacts with SAM through a bifunctional 2-octaprenyl-6-methoxy-1,4-benzoquinone methylase and S-adenosylmethionine:2-DMK methyltransferase resulting in a hydrogen ion, a s-adenosyl-L-homocysteine and a menaquinol.

Reactions among these elements:
1. (1R,6R)-6-hydroxy-2-succinylcyclohexa-2,4-diene-1-carboxylate => 2-succinylbenzoate + Water; enzyme:  o-succinylbenzoate synthase
2. 2-succinylbenzoate + Coenzyme A + Adenosine triphosphate => 2-Succinylbenzoyl-CoA + Pyrophosphate + Adenosine monophosphate; enzyme: o-succinylbenzoate-CoA ligase
3. 2-Succinylbenzoyl-CoA + Hydrogen Ion => Water + 1,4-dihydroxy-2-naphthoyl-CoA; enzyme: 1,4-dihydroxy-2-naphthoyl-CoA synthase
4. 1,4-dihydroxy-2-naphthoate + Hydrogen Ion + Farnesylfarnesylgeranyl-PP => Carbon dioxide + Pyrophosphate + 2-Demethylmenaquinol 8; enzyme: 1,4-dihydroxy-2-naphthoate octaprenyltransferase
5. Octaprenyl diphosphate + 1,4-dihydroxy-2-naphthoate + Hydrogen Ion => Carbon dioxide + Pyrophosphate + 2-Demethylmenaquinol 8; enzyme: 1,4-dihydroxy-2-naphthoate octaprenyltransferase
6. Chorismate => isochorismate; enzyme: Isochorismate synthase
7. isochorismate + Oxoglutaric acid + Hydrogen Ion => Carbon dioxide + 2-succinyl-5-enolpyruvyl-6-hydroxy-3-cyclohexene-1-carboxylate; enzyme: 2-succinyl-5-enolpyruvyl-6-hydroxy-3-cyclohexene-1-carboxylate synthase

Proteins:
Isochorismate synthase; 2-succinyl-5-enolpyruvyl-6-hydroxy-3-cyclohexene-1-carboxylate synthase; o-succinylbenzoate synthase; Reductase; 1,4-dihydroxy-2-naphthoate octaprenyltransferase; Methyltransferase; Glycerophosphoryl diester phosphodiesterase; Oxidoreductase

Genes in the diagram:
C448_14138, menD, C448_13931, menC, C448_06680, menB, mer, menA, C448_06980, C448_06088, C448_00457, C448_04946

Compounds and other labels in the diagram:
(1R,6R)-6-hydroxy-2-succinylcyclohexa-2,4-diene-1-carboxylate; 1,4-dihydroxy-2-naphthoate; 1,4-dihydroxy-2-naphthoyl-CoA; 2-Demethylmenaquinol 8; 2-Demethylmenaquinone 8; 2-succinyl-5-enolpyruvyl-6-hydroxy-3-cyclohexene-1-carboxylate; 2-succinylbenzoate; 2-Succinylbenzoyl-CoA; Adenosine monophosphate; Adenosine triphosphate; Carbon dioxide; Chorismate; Coenzyme A; Farnesylfarnesylgeranyl-PP; Hydrogen; Hydrogen Ion; isochorismate; Menaquinol 8; Octaprenyl diphosphate; Oxoglutaric acid; Protein; Pyrophosphate; Pyruvic acid; S-Adenosylhomocysteine; S-Adenosylmethionine; Water